N(7)-methylguanine-tRNA biosynthesis in Brevibacillus laterosporus

Class: tRNA modification. Proteins placed by automatic annotation (unreviewed entries).

Member: tRNA (guanine(46)-N(7))-methyltransferase (EC 2.1.1.33). Genes: trmB (EEL30_01400, A0A502H622)
  guanosine(46) in tRNA + S-adenosyl-L-methionine = N(7)-methylguanosine(46) in tRNA + S-adenosyl-L-homocysteine [RHEA:42708]
